Cysteine degradation

Organism: Oryza brachyantha
Source: Plant Reactome R-OBR-1119612; GO: L-cysteine catabolic process (GO:0019448)

Inferred computationally, by protein orthology, from the curated rice pathway; names of forms and residue numbers follow that pathway's proteins.

Part of: Amino acid catabolism

Steps (the source gives no order; links and order are inferred where one step's product is used by another):

Step 1: Formation of sulfite
Reaction: S-sulfanylglutathione + H2O + O2 -> sulfite(2-) + GSH
Takes place in: mitochondrial matrix
Enzyme or catalyst: LOC102722159, sulfur dioxygenase activity (EC 1.13.11.18)
Where:
  GSH = glutathione
Leads to: step 2

Step 2: Conversion of sulfite to sulfate
Reaction: H2O + sulfite(2-) + O2 -> H2O2 + SO4(2-)
Takes place in: mitochondrial matrix
Enzyme or catalyst: LOC102715719, sulfite oxidase activity (EC 1.8.3.1)
Where:
  SO4(2-) = sulfate

Step 3: Conversion of L-Cys to L-Ala
Reaction: a protein L-cysteine + L-Cys -> L-Ala + a protein-S-sulfanylcysteine
Takes place in: mitochondrial matrix
Enzyme or catalyst: OB09G14090, cysteine desulfurase activity (EC 2.8.1.7)
Where:
  L-Cys = L-cysteine zwitterion
  L-Ala = L-alanine zwitterion

Step 4: Conversion of L-Cys to sulfide
Reaction: H2O + L-Cys -> NH3 + S(2-) + PYR
Takes place in: peroxisomal matrix
Enzyme or catalyst: OB01G21900, L-cysteine desulfhydrase activity (EC 4.4.1.1)
Where:
  S(2-) = sulfide(2-)
  PYR = pyruvate

Step 5: Conversion of L-Cys to sulfide
Reaction: H2O + L-Cys -> NH3 + PYR + S(2-)
Takes place in: cytosol
Enzyme or catalyst: OB01G21880, L-cysteine desulfhydrase activity (EC 4.4.1.1)

Step 6: Conversion of 3-mercaptopyruvate to pyruvate
Reaction: 3MPYR + HCN -> HSCN + PYR
Takes place in: mitochondrial matrix
Enzyme or catalyst: LOC102718974 [cytosol], 3-mercaptopyruvate sulfurtransferase activity (EC 2.8.1.2)
Where:
  3MPYR = 3-mercaptopyruvate
  HCN = hydrogen cyanide
  HSCN = thiocyanate

Participating genes (6): LOC102715719, LOC102718974, LOC102722159, OB01G21880, OB01G21900, OB09G14090